LPS core biosynthesis in Hyphococcus luteus

Class: Bacterial outer membrane biogenesis. Proteins placed by automatic annotation (unreviewed entries).

Member: lipid IVA 3-deoxy-D-manno-octulosonic acid transferase (EC 2.4.99.12). Genes: CW354_13650 (A0A2S7K3L8)
  lipid IVA (E. coli) + CMP-3-deoxy-beta-D-manno-octulosonate = alpha-Kdo-(2->6)-lipid IVA (E. coli) + CMP + H(+) [RHEA:28066]
